Tetrahydrobiopterin biosynthesis in Hucho hucho

Class: Cofactor biosynthesis. Proteins placed by automatic annotation (unreviewed entries).

Sub-pathway: tetrahydrobiopterin from 7,8-dihydroneopterin triphosphate
Step 1 of 3: 6-pyruvoyltetrahydropterin synthase (EC 4.2.3.12). Genes: ENSHHUG00000045845.1 (A0A4W5QLS9)
  7,8-dihydroneopterin 3'-triphosphate = 6-pyruvoyl-5,6,7,8-tetrahydropterin + triphosphate + H(+) [RHEA:22048]

Not placed at a step:
Other members. Genes: ENSHHUG00000018407.1 (A0A4W5LSC5), ENSHHUG00000019086.1 (A0A4W5LVK2), ENSHHUG00000045845.1 (A0A4W5QQV7)
